Pyruvate fermentation to lactate in Bifidobacterium reuteri DSM 23975

Class: Fermentation. Proteins placed by automatic annotation (unreviewed entries).

Sub-pathway: (S)-lactate from pyruvate
Step 1 of 1: L-lactate dehydrogenase (EC 1.1.1.27). Genes: BREU_1346 (A0A087CSC7), ldh (BREU_0035, A0A087CUS1)
  (S)-lactate + NAD(+) = pyruvate + NADH + H(+) [RHEA:23444]
